One subsystem of AGORA2 Paeniclostridium sordellii SSCC32135, a genome-scale metabolic model of Paeniclostridium sordellii SSCC32135, version 2.01: 149 reactions and 130 genes (part 1 of 2).
Reactions are grouped by the subsystem they have in other AGORA2 strains.

- Acetaldehyde [extracellular] ⇌ Acetaldehyde [cytoplasm]. Acetaldehyde Reversible Transport, no gene assigned. MetaNetX MNXR95212.
- N-acetyl-D-glucosamine [extracellular] + Phosphoenolpyruvate [cytoplasm] → N-acetyl-D-glucosamine 6-phosphate(2-) [cytoplasm] + Pyruvate [cytoplasm]. N-Acetyl-D-glucosamine transport via PEP:Pyr PTS (EC 2.7.1.69), encoded by Paeniclostridium_sordellii_SSCC32135__.RAST.CDS.1022 and unknown gene and Paeniclostridium_sordellii_SSCC32135__.RAST.CDS.1022 and Paeniclostridium_sordellii_SSCC32135__.RAST.CDS.1560. MetaNetX MNXR81468.
- Acetate [extracellular] ⇌ Acetate [cytoplasm]. acetate transporter, no gene assigned.
- Adenosine [extracellular] + H+ [extracellular] ⇌ Adenosine [cytoplasm] + H+ [cytoplasm]. Adenosine Transport Cnt3, encoded by Paeniclostridium_sordellii_SSCC32135__.RAST.CDS.2459 or Paeniclostridium_sordellii_SSCC32135__.RAST.CDS.2471. MetaNetX MNXR491.
- Adenosylcobalamin [extracellular] + ATP [cytoplasm] + H2O [cytoplasm] → Adenosylcobalamin [cytoplasm] + ADP [cytoplasm] + H+ [cytoplasm] + phosphate [cytoplasm]. Adenosylcobalamin transport via ABC system, encoded by (Paeniclostridium_sordellii_SSCC32135__.RAST.CDS.2078 or Paeniclostridium_sordellii_SSCC32135__.RAST.CDS.405 or Paeniclostridium_sordellii_SSCC32135__.RAST.CDS.2106) and (Paeniclostridium_sordellii_SSCC32135__.RAST.CDS.2077 or Paeniclostridium_sordellii_SSCC32135__.RAST.CDS.404 or Paeniclostridium_sordellii_SSCC32135__.RAST.CDS.2105) and (Paeniclostridium_sordellii_SSCC32135__.RAST.CDS.2104 or Paeniclostridium_sordellii_SSCC32135__.RAST.CDS.403). MetaNetX MNXR79875.
- L-alanyl-L-aspartate [extracellular] + ATP [cytoplasm] + H2O [cytoplasm] → ADP [cytoplasm] + L-alanyl-L-aspartate [cytoplasm] + H+ [cytoplasm] + phosphate [cytoplasm]. L-alanyl-L-aspartate transport via ABC system, encoded by Paeniclostridium_sordellii_SSCC32135__.RAST.CDS.2570 or Paeniclostridium_sordellii_SSCC32135__.RAST.CDS.1219 or Paeniclostridium_sordellii_SSCC32135__.RAST.CDS.2572 or Paeniclostridium_sordellii_SSCC32135__.RAST.CDS.2571 or Paeniclostridium_sordellii_SSCC32135__.RAST.CDS.1218 or Paeniclostridium_sordellii_SSCC32135__.RAST.CDS.506 or Paeniclostridium_sordellii_SSCC32135__.RAST.CDS.1507 or Paeniclostridium_sordellii_SSCC32135__.RAST.CDS.2181 or Paeniclostridium_sordellii_SSCC32135__.RAST.CDS.2575 or Paeniclostridium_sordellii_SSCC32135__.RAST.CDS.501 or Paeniclostridium_sordellii_SSCC32135__.RAST.CDS.2576 or Paeniclostridium_sordellii_SSCC32135__.RAST.CDS.1120. MetaNetX MNXR66728.
- L-alanyl-L-glutamine [extracellular] + ATP [cytoplasm] + H2O [cytoplasm] → ADP [cytoplasm] + L-alanyl-L-glutamine [cytoplasm] + H+ [cytoplasm] + phosphate [cytoplasm]. L-alanyl-L-glutamine transport via ABC system, encoded by Paeniclostridium_sordellii_SSCC32135__.RAST.CDS.1219 or Paeniclostridium_sordellii_SSCC32135__.RAST.CDS.2570 or Paeniclostridium_sordellii_SSCC32135__.RAST.CDS.2572 or Paeniclostridium_sordellii_SSCC32135__.RAST.CDS.2571 or Paeniclostridium_sordellii_SSCC32135__.RAST.CDS.1218 or Paeniclostridium_sordellii_SSCC32135__.RAST.CDS.506 or Paeniclostridium_sordellii_SSCC32135__.RAST.CDS.1507 or Paeniclostridium_sordellii_SSCC32135__.RAST.CDS.2181 or Paeniclostridium_sordellii_SSCC32135__.RAST.CDS.2575 or Paeniclostridium_sordellii_SSCC32135__.RAST.CDS.501 or Paeniclostridium_sordellii_SSCC32135__.RAST.CDS.2576 or Paeniclostridium_sordellii_SSCC32135__.RAST.CDS.1120. MetaNetX MNXR66733.
- L-alanyl-L-glutamate [extracellular] + ATP [cytoplasm] + H2O [cytoplasm] → ADP [cytoplasm] + L-alanyl-L-glutamate [cytoplasm] + H+ [cytoplasm] + phosphate [cytoplasm]. L-alanyl-L-glutamate transport via ABC system, encoded by Paeniclostridium_sordellii_SSCC32135__.RAST.CDS.1219 or Paeniclostridium_sordellii_SSCC32135__.RAST.CDS.2570 or Paeniclostridium_sordellii_SSCC32135__.RAST.CDS.2572 or Paeniclostridium_sordellii_SSCC32135__.RAST.CDS.1218 or Paeniclostridium_sordellii_SSCC32135__.RAST.CDS.2571 or Paeniclostridium_sordellii_SSCC32135__.RAST.CDS.2181 or Paeniclostridium_sordellii_SSCC32135__.RAST.CDS.1507 or Paeniclostridium_sordellii_SSCC32135__.RAST.CDS.506 or Paeniclostridium_sordellii_SSCC32135__.RAST.CDS.1120 or Paeniclostridium_sordellii_SSCC32135__.RAST.CDS.2576 or Paeniclostridium_sordellii_SSCC32135__.RAST.CDS.501 or Paeniclostridium_sordellii_SSCC32135__.RAST.CDS.2575. MetaNetX MNXR27782.
- L-alanylglycine [extracellular] + ATP [cytoplasm] + H2O [cytoplasm] → ADP [cytoplasm] + L-alanylglycine [cytoplasm] + H+ [cytoplasm] + phosphate [cytoplasm]. L-alanylglycine transport via ABC system, encoded by Paeniclostridium_sordellii_SSCC32135__.RAST.CDS.2570 or Paeniclostridium_sordellii_SSCC32135__.RAST.CDS.1219 or Paeniclostridium_sordellii_SSCC32135__.RAST.CDS.2572 or Paeniclostridium_sordellii_SSCC32135__.RAST.CDS.2571 or Paeniclostridium_sordellii_SSCC32135__.RAST.CDS.1218 or Paeniclostridium_sordellii_SSCC32135__.RAST.CDS.2575 or Paeniclostridium_sordellii_SSCC32135__.RAST.CDS.501 or Paeniclostridium_sordellii_SSCC32135__.RAST.CDS.1120 or Paeniclostridium_sordellii_SSCC32135__.RAST.CDS.2576 or Paeniclostridium_sordellii_SSCC32135__.RAST.CDS.506 or Paeniclostridium_sordellii_SSCC32135__.RAST.CDS.1507 or Paeniclostridium_sordellii_SSCC32135__.RAST.CDS.2181. MetaNetX MNXR66734.
- L-alanyl-L-histidine [extracellular] + ATP [cytoplasm] + H2O [cytoplasm] → ADP [cytoplasm] + L-alanyl-L-histidine [cytoplasm] + H+ [cytoplasm] + phosphate [cytoplasm]. L-alanyl-L-histidine transport via ABC system, encoded by Paeniclostridium_sordellii_SSCC32135__.RAST.CDS.2570 or Paeniclostridium_sordellii_SSCC32135__.RAST.CDS.1219 or Paeniclostridium_sordellii_SSCC32135__.RAST.CDS.2572 or Paeniclostridium_sordellii_SSCC32135__.RAST.CDS.2571 or Paeniclostridium_sordellii_SSCC32135__.RAST.CDS.1218 or Paeniclostridium_sordellii_SSCC32135__.RAST.CDS.501 or Paeniclostridium_sordellii_SSCC32135__.RAST.CDS.1120 or Paeniclostridium_sordellii_SSCC32135__.RAST.CDS.2576 or Paeniclostridium_sordellii_SSCC32135__.RAST.CDS.2575 or Paeniclostridium_sordellii_SSCC32135__.RAST.CDS.1507 or Paeniclostridium_sordellii_SSCC32135__.RAST.CDS.2181 or Paeniclostridium_sordellii_SSCC32135__.RAST.CDS.506. MetaNetX MNXR66735.
- L-alanyl-L-leucine [extracellular] + ATP [cytoplasm] + H2O [cytoplasm] → ADP [cytoplasm] + L-alanyl-L-leucine [cytoplasm] + H+ [cytoplasm] + phosphate [cytoplasm]. L-alanyl-L-leucine transport via ABC system, encoded by Paeniclostridium_sordellii_SSCC32135__.RAST.CDS.1219 or Paeniclostridium_sordellii_SSCC32135__.RAST.CDS.2570 or Paeniclostridium_sordellii_SSCC32135__.RAST.CDS.2572 or Paeniclostridium_sordellii_SSCC32135__.RAST.CDS.1218 or Paeniclostridium_sordellii_SSCC32135__.RAST.CDS.2571 or Paeniclostridium_sordellii_SSCC32135__.RAST.CDS.1507 or Paeniclostridium_sordellii_SSCC32135__.RAST.CDS.2181 or Paeniclostridium_sordellii_SSCC32135__.RAST.CDS.506 or Paeniclostridium_sordellii_SSCC32135__.RAST.CDS.1120 or Paeniclostridium_sordellii_SSCC32135__.RAST.CDS.2576 or Paeniclostridium_sordellii_SSCC32135__.RAST.CDS.501 or Paeniclostridium_sordellii_SSCC32135__.RAST.CDS.2575. MetaNetX MNXR66736.
- L-alanyl-L-threonine [extracellular] + ATP [cytoplasm] + H2O [cytoplasm] → ADP [cytoplasm] + L-alanyl-L-threonine [cytoplasm] + H+ [cytoplasm] + phosphate [cytoplasm]. L-alanyl-L-threonine transport via ABC system, encoded by Paeniclostridium_sordellii_SSCC32135__.RAST.CDS.2570 or Paeniclostridium_sordellii_SSCC32135__.RAST.CDS.1219 or Paeniclostridium_sordellii_SSCC32135__.RAST.CDS.2572 or Paeniclostridium_sordellii_SSCC32135__.RAST.CDS.2571 or Paeniclostridium_sordellii_SSCC32135__.RAST.CDS.1218 or Paeniclostridium_sordellii_SSCC32135__.RAST.CDS.1507 or Paeniclostridium_sordellii_SSCC32135__.RAST.CDS.2181 or Paeniclostridium_sordellii_SSCC32135__.RAST.CDS.506 or Paeniclostridium_sordellii_SSCC32135__.RAST.CDS.2576 or Paeniclostridium_sordellii_SSCC32135__.RAST.CDS.1120 or Paeniclostridium_sordellii_SSCC32135__.RAST.CDS.501 or Paeniclostridium_sordellii_SSCC32135__.RAST.CDS.2575. MetaNetX MNXR79909.
- L-alanine [extracellular] + H+ [extracellular] ⇌ L-alanine [cytoplasm] + H+ [cytoplasm]. L-Alanine Reversible Transport via Proton Symport, encoded by Paeniclostridium_sordellii_SSCC32135__.RAST.CDS.918. MetaNetX MNXR95704.
- Arbutin [extracellular] + Phosphoenolpyruvate [cytoplasm] → Arbutin 6-phosphate [cytoplasm] + Pyruvate [cytoplasm]. arbutin transport via PEP:Pyr PTS, encoded by unknown genes and Paeniclostridium_sordellii_SSCC32135__.RAST.CDS.1560 and unknown genes. MetaNetX MNXR27756.
- L-arginine [extracellular] + H+ [extracellular] → L-arginine [cytoplasm] + H+ [cytoplasm]. L arginine transport in via proton symport, no gene assigned. MetaNetX MNXR786.
- L-arginine [extracellular] + Ornithine [cytoplasm] ⇌ L-arginine [cytoplasm] + Ornithine [extracellular]. Y+Lat2 Utilized Transport, encoded by Paeniclostridium_sordellii_SSCC32135__.RAST.CDS.1514 or Paeniclostridium_sordellii_SSCC32135__.RAST.CDS.2006 or Paeniclostridium_sordellii_SSCC32135__.RAST.CDS.1332 or Paeniclostridium_sordellii_SSCC32135__.RAST.CDS.2267 or Paeniclostridium_sordellii_SSCC32135__.RAST.CDS.2743. MetaNetX MNXR30738.
- Arsenobetaine [extracellular] + H+ [extracellular] ⇌ Arsenobetaine [cytoplasm] + H+ [cytoplasm]. arsenobetaine transport in via proton symport, encoded by Paeniclostridium_sordellii_SSCC32135__.RAST.CDS.790 or Paeniclostridium_sordellii_SSCC32135__.RAST.CDS.2196. MetaNetX MNXR79899.
- arsenite [extracellular] ⇌ arsenite [cytoplasm]. arsenite transport via diffusion, encoded by Paeniclostridium_sordellii_SSCC32135__.RAST.CDS.2329. MetaNetX MNXR854.
- arsenate [extracellular] ⇌ arsenate [cytoplasm]. Arsenate transport via permease, encoded by Paeniclostridium_sordellii_SSCC32135__.RAST.CDS.2329. MetaNetX MNXR66725.
- L-aspartate [extracellular] + H+ [extracellular] ⇌ L-aspartate [cytoplasm] + H+ [cytoplasm]. L-aspartate reversible transport via proton symport, no gene assigned. MetaNetX MNXR873.
- (R)-3-hydroxybutyrate [extracellular] ⇌ (R)-3-hydroxybutyrate [cytoplasm]. Transport of (R)-3-hydroxybutanoate [extraorganism-cytosol](passive), encoded by Paeniclostridium_sordellii_SSCC32135__.RAST.CDS.194. MetaNetX MNXR29431.
- ATP [cytoplasm] + Biotin [extracellular] + H2O [cytoplasm] → ADP [cytoplasm] + Biotin [cytoplasm] + H+ [cytoplasm] + phosphate [cytoplasm]. Biotin transport via ABC system, encoded by Paeniclostridium_sordellii_SSCC32135__.RAST.CDS.2014. MetaNetX MNXR27598.
- ATP [cytoplasm] + butanesulfonate [extracellular] + H2O [cytoplasm] → ADP [cytoplasm] + butanesulfonate [cytoplasm] + H+ [cytoplasm] + phosphate [cytoplasm]. butanesulfonate transport via ABC system, encoded by unknown gene and Paeniclostridium_sordellii_SSCC32135__.RAST.CDS.1762 and Paeniclostridium_sordellii_SSCC32135__.RAST.CDS.3278. MetaNetX MNXR55116.
- Butyrate [extracellular] + H+ [extracellular] ⇌ Butyrate [cytoplasm] + H+ [cytoplasm]. Butyrate Transport via Proton Symport, Reversible, no gene assigned. MetaNetX MNXR96353.
- calcium(2+) [extracellular] + H+ [cytoplasm] → calcium(2+) [cytoplasm] + H+ [extracellular]. Calcium transport via proton antiport, irreversible, encoded by Paeniclostridium_sordellii_SSCC32135__.RAST.CDS.570. MetaNetX MNXR1036.
- ATP [cytoplasm] + Cob(I)alamin [extracellular] + H2O [cytoplasm] → ADP [cytoplasm] + Cob(I)alamin [cytoplasm] + H+ [cytoplasm] + phosphate [cytoplasm]. Cob(1)alamin transport via ABC system (EC 3.6.3.33), encoded by (Paeniclostridium_sordellii_SSCC32135__.RAST.CDS.403 or Paeniclostridium_sordellii_SSCC32135__.RAST.CDS.2104) and (Paeniclostridium_sordellii_SSCC32135__.RAST.CDS.2077 or Paeniclostridium_sordellii_SSCC32135__.RAST.CDS.404 or Paeniclostridium_sordellii_SSCC32135__.RAST.CDS.2105) and (Paeniclostridium_sordellii_SSCC32135__.RAST.CDS.405 or Paeniclostridium_sordellii_SSCC32135__.RAST.CDS.2078 or Paeniclostridium_sordellii_SSCC32135__.RAST.CDS.2106) and unknown gene. MetaNetX MNXR81871.
- ATP [cytoplasm] + Cob(II)alamin [extracellular] + H2O [cytoplasm] → ADP [cytoplasm] + Cob(II)alamin [cytoplasm] + H+ [cytoplasm] + phosphate [cytoplasm]. Cob(II)alamin transport via ABC system, encoded by (Paeniclostridium_sordellii_SSCC32135__.RAST.CDS.2078 or Paeniclostridium_sordellii_SSCC32135__.RAST.CDS.405 or Paeniclostridium_sordellii_SSCC32135__.RAST.CDS.2106) and (Paeniclostridium_sordellii_SSCC32135__.RAST.CDS.2104 or Paeniclostridium_sordellii_SSCC32135__.RAST.CDS.403) and (Paeniclostridium_sordellii_SSCC32135__.RAST.CDS.2077 or Paeniclostridium_sordellii_SSCC32135__.RAST.CDS.404 or Paeniclostridium_sordellii_SSCC32135__.RAST.CDS.2105). MetaNetX MNXR79901.
- ATP [cytoplasm] + Cadmium [cytoplasm] + H2O [cytoplasm] → ADP [cytoplasm] + Cadmium [extracellular] + H+ [cytoplasm] + phosphate [cytoplasm]. cadmium transport out via ABC system (EC 3.6.3.3, 3.6.3.46), encoded by Paeniclostridium_sordellii_SSCC32135__.RAST.CDS.2930 or Paeniclostridium_sordellii_SSCC32135__.RAST.CDS.1319 or Paeniclostridium_sordellii_SSCC32135__.RAST.CDS.3124 or Paeniclostridium_sordellii_SSCC32135__.RAST.CDS.2123. MetaNetX MNXR19981.
- cellobiose [extracellular] + Phosphoenolpyruvate [cytoplasm] → 6-Phospho-beta-D-glucosyl-(1,4)-D-glucose [cytoplasm] + Pyruvate [cytoplasm]. cellobiose transport via PEPPyr PTS, encoded by ((Paeniclostridium_sordellii_SSCC32135__.RAST.CDS.1523 or Paeniclostridium_sordellii_SSCC32135__.RAST.CDS.341 or Paeniclostridium_sordellii_SSCC32135__.RAST.CDS.2160 or Paeniclostridium_sordellii_SSCC32135__.RAST.CDS.3296 or Paeniclostridium_sordellii_SSCC32135__.RAST.CDS.3270) and (Paeniclostridium_sordellii_SSCC32135__.RAST.CDS.2158 or Paeniclostridium_sordellii_SSCC32135__.RAST.CDS.2156)) or Paeniclostridium_sordellii_SSCC32135__.RAST.CDS.2159. MetaNetX MNXR66727.
- ATP [cytoplasm] + L-cysteinylglycine [extracellular] + H2O [cytoplasm] → ADP [cytoplasm] + L-cysteinylglycine [cytoplasm] + H+ [cytoplasm] + phosphate [cytoplasm]. L-cysteinylglycine transport via ABC system, encoded by Paeniclostridium_sordellii_SSCC32135__.RAST.CDS.1219 or Paeniclostridium_sordellii_SSCC32135__.RAST.CDS.2570 or Paeniclostridium_sordellii_SSCC32135__.RAST.CDS.2572 or Paeniclostridium_sordellii_SSCC32135__.RAST.CDS.1218 or Paeniclostridium_sordellii_SSCC32135__.RAST.CDS.2571 or Paeniclostridium_sordellii_SSCC32135__.RAST.CDS.506 or Paeniclostridium_sordellii_SSCC32135__.RAST.CDS.1507 or Paeniclostridium_sordellii_SSCC32135__.RAST.CDS.2181 or Paeniclostridium_sordellii_SSCC32135__.RAST.CDS.2575 or Paeniclostridium_sordellii_SSCC32135__.RAST.CDS.2576 or Paeniclostridium_sordellii_SSCC32135__.RAST.CDS.1120 or Paeniclostridium_sordellii_SSCC32135__.RAST.CDS.501. MetaNetX MNXR1130.
- Methanethiol [cytoplasm] ⇌ Methanethiol [extracellular]. methanethiol diffusion, no gene assigned.
- CO2 [extracellular] ⇌ CO2 [cytoplasm]. CO2 Transporter via Diffusion, no gene assigned. MetaNetX MNXR96810.
- Co2+ [cytoplasm] ⇌ Co2+ [extracellular]. cobalt transport in/out via permease (no H+), encoded by Paeniclostridium_sordellii_SSCC32135__.RAST.CDS.1358. MetaNetX MNXR82021.
- chromate [cytoplasm] + H+ [extracellular] ⇌ chromate [extracellular] + H+ [cytoplasm]. chromate transport out via proton antiport, encoded by Paeniclostridium_sordellii_SSCC32135__.RAST.CDS.2603 or Paeniclostridium_sordellii_SSCC32135__.RAST.CDS.2604. MetaNetX MNXR79905.
- Cytidine [extracellular] + H+ [extracellular] ⇌ Cytidine [cytoplasm] + H+ [cytoplasm]. Cytidine Transport in via Proton Symport, Reversible, encoded by Paeniclostridium_sordellii_SSCC32135__.RAST.CDS.2471 or Paeniclostridium_sordellii_SSCC32135__.RAST.CDS.2459. MetaNetX MNXR1379.
- 2-deoxyadenosine [extracellular] + H+ [extracellular] ⇌ 2-deoxyadenosine [cytoplasm] + H+ [cytoplasm]. deoxyadenosine transport in via proton symport reversible, encoded by unknown gene and (Paeniclostridium_sordellii_SSCC32135__.RAST.CDS.2471 or Paeniclostridium_sordellii_SSCC32135__.RAST.CDS.2459). MetaNetX MNXR1406.
- D-alanine [extracellular] + H+ [extracellular] ⇌ D-alanine [cytoplasm] + H+ [cytoplasm]. D-Alanine Transport via Proton Symport, encoded by Paeniclostridium_sordellii_SSCC32135__.RAST.CDS.1170 or Paeniclostridium_sordellii_SSCC32135__.RAST.CDS.918 or (Paeniclostridium_sordellii_SSCC32135__.RAST.CDS.1170 and unknown gene). MetaNetX MNXR97135.
- meso-2,6-Diaminoheptanedioate [extracellular] + ATP [cytoplasm] + H2O [cytoplasm] → meso-2,6-Diaminoheptanedioate [cytoplasm] + ADP [cytoplasm] + H+ [cytoplasm] + phosphate [cytoplasm]. M-diaminopimelic acid ABC transport, no gene assigned. MetaNetX MNXR1433.
- Deoxycytidine [extracellular] + H+ [extracellular] ⇌ Deoxycytidine [cytoplasm] + H+ [cytoplasm]. deoxycytidine transport in via proton symport reversible, encoded by Paeniclostridium_sordellii_SSCC32135__.RAST.CDS.2459 or Paeniclostridium_sordellii_SSCC32135__.RAST.CDS.2471. MetaNetX MNXR1480.
- Deoxyguanosine [extracellular] + H+ [extracellular] → Deoxyguanosine [cytoplasm] + H+ [cytoplasm]. deoxyguanosine transport in via proton symport, encoded by Paeniclostridium_sordellii_SSCC32135__.RAST.CDS.2471 or Paeniclostridium_sordellii_SSCC32135__.RAST.CDS.2459. MetaNetX MNXR1529.
- Deoxyinosine [extracellular] + H+ [extracellular] → Deoxyinosine [cytoplasm] + H+ [cytoplasm]. deoxyinosine transport in via proton symport, encoded by Paeniclostridium_sordellii_SSCC32135__.RAST.CDS.2471 or Paeniclostridium_sordellii_SSCC32135__.RAST.CDS.2459. MetaNetX MNXR1603.
- ATP [cytoplasm] + 2-deoxy-D-ribose [extracellular] + H2O [cytoplasm] → ADP [cytoplasm] + 2-deoxy-D-ribose [cytoplasm] + H+ [cytoplasm] + phosphate [cytoplasm]. Deoxyribose transport via ABC system, encoded by (Paeniclostridium_sordellii_SSCC32135__.RAST.CDS.1479 or Paeniclostridium_sordellii_SSCC32135__.RAST.CDS.1249) and (Paeniclostridium_sordellii_SSCC32135__.RAST.CDS.1478 or Paeniclostridium_sordellii_SSCC32135__.RAST.CDS.1250) and Paeniclostridium_sordellii_SSCC32135__.RAST.CDS.1477 and (Paeniclostridium_sordellii_SSCC32135__.RAST.CDS.1480 or Paeniclostridium_sordellii_SSCC32135__.RAST.CDS.1182). MetaNetX MNXR53371.
- H+ [extracellular] + D-serine [extracellular] ⇌ H+ [cytoplasm] + D-serine [cytoplasm]. d_Serine transport via proton symport, encoded by Paeniclostridium_sordellii_SSCC32135__.RAST.CDS.1170. MetaNetX MNXR1803.
- Deoxyuridine [extracellular] + H+ [extracellular] → Deoxyuridine [cytoplasm] + H+ [cytoplasm]. deoxyuridine transport in via proton symport, encoded by Paeniclostridium_sordellii_SSCC32135__.RAST.CDS.2471 or Paeniclostridium_sordellii_SSCC32135__.RAST.CDS.2459. MetaNetX MNXR1815.
- H+ [extracellular] + D-lactate [extracellular] ⇌ H+ [cytoplasm] + D-lactate [cytoplasm]. D-Lactate Transport via Proton Symport, no gene assigned. MetaNetX MNXR97838.
- ATP [cytoplasm] + ethanesulfonate [extracellular] + H2O [cytoplasm] → ADP [cytoplasm] + ethanesulfonate [cytoplasm] + H+ [cytoplasm] + phosphate [cytoplasm]. ethanesulfonate transport via ABC system, encoded by Paeniclostridium_sordellii_SSCC32135__.RAST.CDS.3278 and unknown gene and Paeniclostridium_sordellii_SSCC32135__.RAST.CDS.1762. MetaNetX MNXR68817.
- Ethanol [extracellular] + H+ [extracellular] ⇌ Ethanol [cytoplasm] + H+ [cytoplasm]. ethanol reversible transport via proton symport, no gene assigned.
- ATP [cytoplasm] + Fe2+ [extracellular] + H2O [cytoplasm] → ADP [cytoplasm] + Fe2+ [cytoplasm] + H+ [cytoplasm] + phosphate [cytoplasm]. iron (II) transport via ABC system, encoded by Paeniclostridium_sordellii_SSCC32135__.RAST.CDS.2091 or Paeniclostridium_sordellii_SSCC32135__.RAST.CDS.2621 or Paeniclostridium_sordellii_SSCC32135__.RAST.CDS.2022. MetaNetX MNXR2211.
- ATP [cytoplasm] + Fe3+ [extracellular] + H2O [cytoplasm] → ADP [cytoplasm] + Fe3+ [cytoplasm] + H+ [cytoplasm] + phosphate [cytoplasm]. iron (III) transport via ABC system (EC 3.6.3.30), no gene assigned. MetaNetX MNXR2227.
- ATP [cytoplasm] + Ferrichrome [extracellular] + H2O [cytoplasm] → ADP [cytoplasm] + Ferrichrome [cytoplasm] + H+ [cytoplasm] + phosphate [cytoplasm]. Ferrichrome transport via ABC module, encoded by (Paeniclostridium_sordellii_SSCC32135__.RAST.CDS.347 and unknown genes and Paeniclostridium_sordellii_SSCC32135__.RAST.CDS.2228 and unknown gene). MetaNetX MNXR2233.
- Folate [extracellular] + H+ [extracellular] ⇌ Folate [cytoplasm] + H+ [cytoplasm]. Folate Transport via Proton Symport, no gene assigned. MetaNetX MNXR99612.
- Formate [extracellular] + H+ [extracellular] ⇌ Formate [cytoplasm] + H+ [cytoplasm]. formate transport in via proton symport, encoded by Paeniclostridium_sordellii_SSCC32135__.RAST.CDS.2583 or Paeniclostridium_sordellii_SSCC32135__.RAST.CDS.2584. MetaNetX MNXR2278.
- D-Fructose [extracellular] + Phosphoenolpyruvate [cytoplasm] → D-Fructose 1-phosphate [cytoplasm] + Pyruvate [cytoplasm]. D-fructose transport via PEP:Pyr PTS, encoded by Paeniclostridium_sordellii_SSCC32135__.RAST.CDS.775 and Paeniclostridium_sordellii_SSCC32135__.RAST.CDS.775 and Paeniclostridium_sordellii_SSCC32135__.RAST.CDS.775 and unknown gene and Paeniclostridium_sordellii_SSCC32135__.RAST.CDS.1560. MetaNetX MNXR82881.
- galactitol [extracellular] + Phosphoenolpyruvate [cytoplasm] → Galactitol 1-phosphate [cytoplasm] + Pyruvate [cytoplasm]. Galactitol transport via PEP:Pyr PTS, encoded by unknown gene and Paeniclostridium_sordellii_SSCC32135__.RAST.CDS.1560 and unknown genes. MetaNetX MNXR2532.
- D-Glucosamine [extracellular] + Phosphoenolpyruvate [cytoplasm] → D-Glucosamine 6-phosphate [cytoplasm] + Pyruvate [cytoplasm]. D-glucosamine transport via PEP:Pyr PTS, encoded by unknown gene and Paeniclostridium_sordellii_SSCC32135__.RAST.CDS.1560. MetaNetX MNXR2545.
- D-glucose [extracellular] + Phosphoenolpyruvate [cytoplasm] → D-Glucose 6-phosphate [cytoplasm] + Pyruvate [cytoplasm]. D-glucose transport via PEP:Pyr PTS, encoded by (Paeniclostridium_sordellii_SSCC32135__.RAST.CDS.919 and Paeniclostridium_sordellii_SSCC32135__.RAST.CDS.919 and Paeniclostridium_sordellii_SSCC32135__.RAST.CDS.919) or (Paeniclostridium_sordellii_SSCC32135__.RAST.CDS.919 and Paeniclostridium_sordellii_SSCC32135__.RAST.CDS.1560 and Paeniclostridium_sordellii_SSCC32135__.RAST.CDS.919 and unknown gene and Paeniclostridium_sordellii_SSCC32135__.RAST.CDS.919) or ((Paeniclostridium_sordellii_SSCC32135__.RAST.CDS.2894 or Paeniclostridium_sordellii_SSCC32135__.RAST.CDS.814) and (Paeniclostridium_sordellii_SSCC32135__.RAST.CDS.2894 or Paeniclostridium_sordellii_SSCC32135__.RAST.CDS.814)). MetaNetX MNXR93928.
- 4-Aminobutanoate [cytoplasm] + L-glutamate [extracellular] ⇌ 4-Aminobutanoate [extracellular] + L-glutamate [cytoplasm]. 4-aminobutyrate/glutamate antiport, encoded by Paeniclostridium_sordellii_SSCC32135__.RAST.CDS.42 or Paeniclostridium_sordellii_SSCC32135__.RAST.CDS.2750. MetaNetX MNXR31598.
- L-glutamate [extracellular] + H+ [extracellular] ⇌ L-glutamate [cytoplasm] + H+ [cytoplasm]. L-glutamate transport via proton symport, reversible, encoded by Paeniclostridium_sordellii_SSCC32135__.RAST.CDS.1221 or Paeniclostridium_sordellii_SSCC32135__.RAST.CDS.2415 or Paeniclostridium_sordellii_SSCC32135__.RAST.CDS.512. MetaNetX MNXR31615.
- ATP [cytoplasm] + Glycyl-L-asparagine [extracellular] + H2O [cytoplasm] → ADP [cytoplasm] + Glycyl-L-asparagine [cytoplasm] + H+ [cytoplasm] + phosphate [cytoplasm]. Glycyl-L-asparagine transport via ABC system, encoded by Paeniclostridium_sordellii_SSCC32135__.RAST.CDS.1219 or Paeniclostridium_sordellii_SSCC32135__.RAST.CDS.2570 or Paeniclostridium_sordellii_SSCC32135__.RAST.CDS.2572 or Paeniclostridium_sordellii_SSCC32135__.RAST.CDS.1218 or Paeniclostridium_sordellii_SSCC32135__.RAST.CDS.2571 or Paeniclostridium_sordellii_SSCC32135__.RAST.CDS.1507 or Paeniclostridium_sordellii_SSCC32135__.RAST.CDS.2181 or Paeniclostridium_sordellii_SSCC32135__.RAST.CDS.506 or Paeniclostridium_sordellii_SSCC32135__.RAST.CDS.501 or Paeniclostridium_sordellii_SSCC32135__.RAST.CDS.2576 or Paeniclostridium_sordellii_SSCC32135__.RAST.CDS.1120 or Paeniclostridium_sordellii_SSCC32135__.RAST.CDS.2575. MetaNetX MNXR66738.
- ATP [cytoplasm] + Glycyl-L-aspartate [extracellular] + H2O [cytoplasm] → ADP [cytoplasm] + Glycyl-L-aspartate [cytoplasm] + H+ [cytoplasm] + phosphate [cytoplasm]. Glycyl-L-aspartate transport via ABC system, encoded by Paeniclostridium_sordellii_SSCC32135__.RAST.CDS.2570 or Paeniclostridium_sordellii_SSCC32135__.RAST.CDS.1219 or Paeniclostridium_sordellii_SSCC32135__.RAST.CDS.2572 or Paeniclostridium_sordellii_SSCC32135__.RAST.CDS.2571 or Paeniclostridium_sordellii_SSCC32135__.RAST.CDS.1218 or Paeniclostridium_sordellii_SSCC32135__.RAST.CDS.2575 or Paeniclostridium_sordellii_SSCC32135__.RAST.CDS.501 or Paeniclostridium_sordellii_SSCC32135__.RAST.CDS.2576 or Paeniclostridium_sordellii_SSCC32135__.RAST.CDS.1120 or Paeniclostridium_sordellii_SSCC32135__.RAST.CDS.506 or Paeniclostridium_sordellii_SSCC32135__.RAST.CDS.2181 or Paeniclostridium_sordellii_SSCC32135__.RAST.CDS.1507. MetaNetX MNXR66732.
- ATP [cytoplasm] + glycine betaine [extracellular] + H2O [cytoplasm] → ADP [cytoplasm] + glycine betaine [cytoplasm] + H+ [cytoplasm] + phosphate [cytoplasm]. Glycine betaine transport via ABC system, encoded by Paeniclostridium_sordellii_SSCC32135__.RAST.CDS.192. MetaNetX MNXR2744.
- glycine betaine [extracellular] + H+ [extracellular] ⇌ glycine betaine [cytoplasm] + H+ [cytoplasm]. Glycine betaine transport via proton symport, reversible, encoded by Paeniclostridium_sordellii_SSCC32135__.RAST.CDS.790 or Paeniclostridium_sordellii_SSCC32135__.RAST.CDS.2196. MetaNetX MNXR2745.
- Glycerol 3-phosphate [extracellular] + H+ [extracellular] ⇌ Glycerol 3-phosphate [cytoplasm] + H+ [cytoplasm]. glycerol-3-phosphate transport in via proton symport, encoded by Paeniclostridium_sordellii_SSCC32135__.RAST.CDS.2686. MetaNetX MNXR27795.
- ATP [cytoplasm] + Gly-Cys [extracellular] + H2O [cytoplasm] → ADP [cytoplasm] + Gly-Cys [cytoplasm] + H+ [cytoplasm] + phosphate [cytoplasm]. Gly-Cys ABC transporter, encoded by Paeniclostridium_sordellii_SSCC32135__.RAST.CDS.2570 or Paeniclostridium_sordellii_SSCC32135__.RAST.CDS.1219 or Paeniclostridium_sordellii_SSCC32135__.RAST.CDS.2572 or Paeniclostridium_sordellii_SSCC32135__.RAST.CDS.1218 or Paeniclostridium_sordellii_SSCC32135__.RAST.CDS.2571 or Paeniclostridium_sordellii_SSCC32135__.RAST.CDS.1120 or Paeniclostridium_sordellii_SSCC32135__.RAST.CDS.2576 or Paeniclostridium_sordellii_SSCC32135__.RAST.CDS.501 or Paeniclostridium_sordellii_SSCC32135__.RAST.CDS.2575 or Paeniclostridium_sordellii_SSCC32135__.RAST.CDS.2181 or Paeniclostridium_sordellii_SSCC32135__.RAST.CDS.1507 or Paeniclostridium_sordellii_SSCC32135__.RAST.CDS.506. MetaNetX MNXR29608.
- Glycerol [cytoplasm] ⇌ Glycerol [extracellular]. Glycerol Transport via Channel, encoded by Paeniclostridium_sordellii_SSCC32135__.RAST.CDS.1180 or Paeniclostridium_sordellii_SSCC32135__.RAST.CDS.597. MetaNetX MNXR100343.
- ATP [cytoplasm] + Glycyl-L-glutamine [extracellular] + H2O [cytoplasm] → ADP [cytoplasm] + Glycyl-L-glutamine [cytoplasm] + H+ [cytoplasm] + phosphate [cytoplasm]. Glycyl-L-glutamine transport via ABC system, encoded by Paeniclostridium_sordellii_SSCC32135__.RAST.CDS.1219 or Paeniclostridium_sordellii_SSCC32135__.RAST.CDS.2570 or Paeniclostridium_sordellii_SSCC32135__.RAST.CDS.2572 or Paeniclostridium_sordellii_SSCC32135__.RAST.CDS.2571 or Paeniclostridium_sordellii_SSCC32135__.RAST.CDS.1218 or Paeniclostridium_sordellii_SSCC32135__.RAST.CDS.2575 or Paeniclostridium_sordellii_SSCC32135__.RAST.CDS.501 or Paeniclostridium_sordellii_SSCC32135__.RAST.CDS.1120 or Paeniclostridium_sordellii_SSCC32135__.RAST.CDS.2576 or Paeniclostridium_sordellii_SSCC32135__.RAST.CDS.506 or Paeniclostridium_sordellii_SSCC32135__.RAST.CDS.2181 or Paeniclostridium_sordellii_SSCC32135__.RAST.CDS.1507. MetaNetX MNXR66739.
- ATP [cytoplasm] + Glycyl-L-glutamate [extracellular] + H2O [cytoplasm] → ADP [cytoplasm] + Glycyl-L-glutamate [cytoplasm] + H+ [cytoplasm] + phosphate [cytoplasm]. Glycyl-L-glutamate transport via ABC system, encoded by Paeniclostridium_sordellii_SSCC32135__.RAST.CDS.2570 or Paeniclostridium_sordellii_SSCC32135__.RAST.CDS.1219 or Paeniclostridium_sordellii_SSCC32135__.RAST.CDS.2572 or Paeniclostridium_sordellii_SSCC32135__.RAST.CDS.2571 or Paeniclostridium_sordellii_SSCC32135__.RAST.CDS.1218 or Paeniclostridium_sordellii_SSCC32135__.RAST.CDS.2181 or Paeniclostridium_sordellii_SSCC32135__.RAST.CDS.1507 or Paeniclostridium_sordellii_SSCC32135__.RAST.CDS.506 or Paeniclostridium_sordellii_SSCC32135__.RAST.CDS.501 or Paeniclostridium_sordellii_SSCC32135__.RAST.CDS.2576 or Paeniclostridium_sordellii_SSCC32135__.RAST.CDS.1120 or Paeniclostridium_sordellii_SSCC32135__.RAST.CDS.2575. MetaNetX MNXR66729.

Subsystem: Transport, extracellular